GDP-L-fucose biosynthesis via de novo pathway in Maribacter algarum (ex Zhang et al. 2020)

Class: Nucleotide-sugar biosynthesis. Proteins placed by automatic annotation (unreviewed entries).

Sub-pathway: GDP-L-fucose from GDP-alpha-D-mannose
Step 2 of 2: GDP-L-fucose synthase (EC 1.1.1.271). Genes: fcl (FEE95_17970, A0A5S3PHM9)
  GDP-beta-L-fucose + NADP(+) = GDP-4-dehydro-alpha-D-rhamnose + NADPH + H(+) [RHEA:18885]
